Chorismate biosynthesis in Alkalibacter saccharofermentans DSM 14828

Class: Metabolic intermediate biosynthesis. Proteins placed by automatic annotation (unreviewed entries).

Sub-pathway: chorismate from D-erythrose 4-phosphate and phosphoenolpyruvate
Step 1 of 7: 3-deoxy-7-phosphoheptulonate synthase (EC 2.5.1.54). Genes: SAMN02746064_00302 (A0A1M4SLD6)
  D-erythrose 4-phosphate + phosphoenolpyruvate + H2O = 7-phospho-2-dehydro-3-deoxy-D-arabino-heptonate + phosphate [RHEA:14717]
Step 2 of 7: 3-dehydroquinate synthase (EC 4.2.3.4). Genes: aroB (SAMN02746064_01058, A0A1M4VTM7)
  7-phospho-2-dehydro-3-deoxy-D-arabino-heptonate = 3-dehydroquinate + phosphate [RHEA:21968]
Step 3 of 7: 3-dehydroquinate dehydratase (EC 4.2.1.10). Genes: aroD (SAMN02746064_00162, A0A1M4S937)
  3-dehydroquinate = 3-dehydroshikimate + H2O [RHEA:21096]
Step 4 of 7: shikimate dehydrogenase (NADP(+)) (EC 1.1.1.25). Genes: aroE (SAMN02746064_00705, A0A1M4UAY6)
  shikimate + NADP(+) = 3-dehydroshikimate + NADPH + H(+) [RHEA:17737]
Step 5 of 7: shikimate kinase (EC 2.7.1.71). Genes: aroK (SAMN02746064_00163, A0A1M4S987)
  shikimate + ATP = 3-phosphoshikimate + ADP + H(+) [RHEA:13121]
Step 6 of 7: 3-phosphoshikimate 1-carboxyvinyltransferase (EC 2.5.1.19). Genes: aroA (SAMN02746064_01057, A0A1M4VTK1)
  3-phosphoshikimate + phosphoenolpyruvate = 5-O-(1-carboxyvinyl)-3-phosphoshikimate + phosphate [RHEA:21256]
Step 7 of 7: chorismate synthase (EC 4.2.3.5). Genes: aroC (SAMN02746064_01056, A0A1M4VTG3)
  5-O-(1-carboxyvinyl)-3-phosphoshikimate = chorismate + phosphate [RHEA:21020]
